MapMan bin: Protein biosynthesis > ribosome biogenesis > large ribosomal subunit (LSU) > LSU proteome > component RPL30
Species: Arabidopsis thaliana
Database: MapMan bin assignment (PLAZA 5.0)
Identifier: 17.1.2.1.31
Parent bin: Protein biosynthesis > ribosome biogenesis > large ribosomal subunit (LSU) > LSU proteome

Genes assigned to this bin (3):
- AT1G36240 (Ribosomal protein L7Ae/L30e/S12e/Gadd45 family protein)
- AT1G77940 (Ribosomal protein L7Ae/L30e/S12e/Gadd45 family protein)
- RLK902
